Organism: Ceratocystis platani. Proteins placed by automatic annotation (unreviewed entries).

Sub-pathway: L-alpha-aminoadipate from 2-oxoglutarate
Step 1 of 5: homocitrate synthase (EC 2.3.3.14). Genes: lys1 (CFO_g396, A0A0F8B5C8)
  acetyl-CoA + 2-oxoglutarate + H2O = (2R)-homocitrate + CoA + H(+) [RHEA:12929]
Step 3 of 5: homoaconitate hydratase (EC 4.2.1.36). Genes: lys-4 (CFO_g3810, A0A0F8DCX2)
  (2R,3S)-homoisocitrate = cis-homoaconitate + H2O [RHEA:15485]

Sub-pathway: L-lysine from L-alpha-aminoadipate (fungal route)
Step 1 of 3: L-aminoadipate-semialdehyde dehydrogenase (EC 1.2.1.31); L-2-aminoadipate reductase (EC 1.2.1.95). Genes: lys2 (CFO_g1608, A0A0F8DJE7)
  (S)-2-amino-6-oxohexanoate + NAD(+) + H2O = L-2-aminoadipate + NADH + 2 H(+) [RHEA:12308]
  (S)-2-amino-6-oxohexanoate + NADP(+) + H2O = L-2-aminoadipate + NADPH + 2 H(+) [RHEA:12304]
  (S)-2-amino-6-oxohexanoate + AMP + diphosphate + NADP(+) = L-2-aminoadipate + NADPH + ATP + H(+) [RHEA:46936]
Step 3 of 3: saccharopine dehydrogenase (NAD(+), L-lysine-forming) (EC 1.5.1.7). Genes: CFO_g2602 (A0A0F8B1H0)
  L-saccharopine + NAD(+) + H2O = L-lysine + 2-oxoglutarate + NADH + H(+) [RHEA:12440]

Pathway: L-lysine biosynthesis via AAA pathway (amino-acid biosynthesis) in Ceratocystis platani.
